MapMan bin: protein > synthesis > ribosomal protein > prokaryotic > non-organellar
Species: Chlamydomonas reinhardtii
Database: MapMan bin assignment (MapMan 3, JGI v5.5)
Identifier: 29.2.1.1.4
Parent bin: protein > synthesis > ribosomal protein > prokaryotic
Child terms with annotated genes: protein > synthesis > ribosomal protein > prokaryotic > non-organellar > 50S subunit (5); protein > synthesis > ribosomal protein > prokaryotic > non-organellar > 50S subunit;protein (4); protein > synthesis > ribosomal protein > prokaryotic > non-organellar > 30S subunit;protein (2)

protein > synthesis > ribosomal protein > prokaryotic > non-organellar > 50S subunit (5):
- CHLRE_04g217932v5 (uncharacterized protein)
- CHLRE_06g259850v5 (uncharacterized protein)
- CHLRE_06g299000v5 (uncharacterized protein)
- CHLRE_06g308533v5 (uncharacterized protein)
- CHLRE_07g352850v5 (uncharacterized protein)

protein > synthesis > ribosomal protein > prokaryotic > non-organellar > 50S subunit;protein (4):
- CHLRE_14g612450v5 (uncharacterized protein)
- CHLRE_17g722200v5 (uncharacterized protein)
- CHLRE_10g423650v5 (uncharacterized protein)
- CHLRE_06g264350v5 (uncharacterized protein)

protein > synthesis > ribosomal protein > prokaryotic > non-organellar > 30S subunit;protein (2):
- CHLRE_17g731250v5 (uncharacterized protein)
- CHLRE_02g144400v5 (uncharacterized protein)
